Organism: Thellungiella parvula
Source: PlantRegMap
Method: promoter motif matches that lie in conserved elements or pass the FunTFBS conservation filter

Targets with a functional binding site (FunTFBS) (5):
Tp1g25710, Tp3g32990, Tp5g10100, Tp5g31460, Tp7g08760

Targets with a motif in a conserved element (31):
Tp1g16070, Tp1g16570, Tp1g18570, Tp1g28390, Tp1g38750, Tp2g11980, Tp2g15320, Tp2g20320, Tp2g27260, Tp3g09300, Tp3g10190, Tp3g10200, Tp3g31200, Tp4g00860, Tp4g11670, Tp4g23190, Tp4g23200, Tp5g00260, Tp5g02390, Tp5g08740, Tp5g14670, Tp5g27250, Tp5g30800, Tp6g00240, Tp6g01170,
Tp6g04690, Tp6g39680, Tp7g19940, Tp7g25850, Tp7g30080, Tp7g33390

Regulon: Tp2g25050 targets
